EMBL GEMs Algoriphagus terrigena DSM 22685: genome-scale metabolic model of Algoriphagus terrigena DSM 22685
Built automatically with CarveMe from the RefSeq genome (Machado et al. 2018, PMID 30192979).

The model has 1516 reactions, 1087 metabolites and 706 genes. Metabolites by compartment: cytosol 779, periplasm 169, extracellular space 139.
The model file names no subsystems; reactions are grouped by the subsystem or pathway that their identifiers have in BiGG, VMH, KEGG or MetaCyc, so a group may be only a fragment of its pathway.

Subsystems (reactions, genes):
- Exchange and demand reactions: 138, 0
- Cell Envelope Biosynthesis: 115, 40
- Cofactor and Prosthetic Group Biosynthesis: 114, 105
- Transport, Inner Membrane: 103, 31
- Glycerophospholipid metabolism: 101, 14
- Nucleotide Salvage Pathway: 99, 57
- Alternate Carbon Metabolism: 75, 63
- Transport, Outer Membrane Porin: 65, 4
- Transport: 52, 34
- Membrane Lipid Metabolism: 47, 17
- Transport, extracellular: 44, 28
- Murein Recycling: 25, 17
- Arginine and proline metabolism: 24, 19
- Inorganic Ion Transport and Metabolism: 24, 15
- Purine and Pyrimidine Biosynthesis: 23, 23
- Glycolysis / Gluconeogenesis: 20, 31
- Lipopolysaccharide Biosynthesis / Recycling: 20, 14
- Valine, leucine, and isoleucine metabolism: 19, 16
- Methionine Metabolism: 19, 16
- Tyrosine, Tryptophan, and Phenylalanine Metabolism: 19, 24
- Transport, Outer Membrane: 17, 8
- Reactions with no subsystem: 17, 13
- Lysine metabolism: 16, 10
- Amino acids and related molecules: 14, 10
- Histidine metabolism: 14, 17
- Murein Biosynthesis: 13, 6
- Oxidative Phosphorylation: 13, 20
- Cysteine Metabolism: 12, 18
- Threonine and Lysine Metabolism: 12, 17
- Pentose phosphate pathway: 12, 16
- Folate Metabolism: 11, 10
- Citric Acid Cycle: 10, 15
- Nitrogen metabolism: 9, 8
- Glycine and Serine Metabolism: 9, 11
- Alanine and Aspartate Metabolism: 8, 15
- 4 hydroxyphenylacetate catabolism: 7, 3
- Lipids: 7, 8
- Glutamate metabolism: 7, 9
- Pyruvate metabolism: 6, 5
- NAD Metabolism: 6, 5
- Tyrosine metabolism: 5, 4
- Aromatic Compounds Degradation, B Ketoadipate pathway: 5, 3
- Carbohydrates and related molecules: 5, 3
- Glyoxylate and dicarboxylate metabolism: 5, 3
- Anaplerotic Reactions: 5, 6
- Amino Acid Metabolism: 4, 3
- Methylglyoxal Metabolism: 4, 5
- Valine, leucine and isoleucine degradation: 4, 2
- Fatty Acid Metabolism: 4, 1
- Central Metabolism: 4, 9
- Xylan Metabolism: 4, 2
- Riboflavin metabolism: 3, 3
- Vitamins and Cofactor Biosynthesis: 3, 3
- Nucleotide Metabolism: 3, 3
- TCA cycle: 3, 5
- Sulfur metabolism: 3, 3
- Pyrimidine metabolism: 3, 2
- Galactose metabolism: 3, 1
- Glycine, serine, alanine, and threonine metabolism: 3, 2
- Fatty Acid Degradation: 2, 4
- Propanoate metabolism: 2, 2
- Nucleotides and nucleic acids: 2, 1
- Nucleotides: 2, 3
- Glycerolipid metabolism: 2, 2
- Redox Metabolism: 2, 3
- Membrane bioenergetics: 2, 1
- Other Amino Acid Metabolism: 2, 2
- Pyrimidine catabolism: 2, 1
- Energy Metabolism: 2, 1
- Glucan Metabolism: 2, 1
- Glutathione metabolism: 2, 1
- Fatty acid synthesis: 2, 2
- Fructose and mannose metabolism: 2, 2
- Biomass and maintenance functions: 2, 3
- Gluconeogenesis: 2, 1
- Respiration: 2, 2
- Pentose and glucuronate interconversions: 2, 1
- Ubiquinone and other terpenoid-quinone biosynthesis: 1, 1
- Benzoate degradation: 1, 0
- IMP Biosynthesis: 1, 2
- Starch metabolism: 1, 1
- Phenylalanine, tyrosine and tryptophan biosynthesis: 1, 2
- Cellulose Metabolism: 1, 0
- Transport, ABC system: 1, 0
- Alternate Carbon and Nitrogen source, Amines and Polyamines Metabolism: 1, 1
- Purine metabolism: 1, 1
- Lysine biosynthesis: 1, 1
- Folate biosynthesis: 1, 1
- UTP/CTP de novo Synthesis: 1, 1
- Fatty acid activation: 1, 2
- Glycolysis: 1, 2
- Glycine, serine and threonine metabolism: 1, 0
- One carbon pool by folate: 1, 2
- Membrane Metabolism: 1, 0
- Putative Transporters: 1, 0
- Glyoxylate Metabolism: 1, 1
- Glycogen Metabolism: 1, 1
- Butanoate metabolism: 1, 3
- Citrate cycle (TCA cycle): 1, 1
- Fatty acid elongation: 1, 2
- Respiratory chain: 1, 1
- Laminarine Metabolism: 1, 1
- Terpenoid backbone biosynthesis: 1, 1
- 1 2 Propanediol Catabolism: 1, 0
- Nicotinate and nicotinamide metabolism: 1, 1
- Other: 1, 0
- Nitrite metabolism: 1, 1
- Aromatic Acid Breakdown: 1, 1
- Vitamin B6 metabolism: 1, 1
- Pyridoxine Metabolism: 1, 1
- Alternate Carbon source: 1, 0
- Secondary transporters: 1, 0
- SUCC transport: 1, 1
- FUM transport: 1, 1
- Lipopolysaccharide biosynthesis: 1, 1
- Cofactor and Prosthetic Group Metabolism: 1, 2
- Tryptophan metabolism: 1, 2
- Aminosugar metabolism: 1, 2

Biomass reaction Biomass reaction: 0.000215957 10-Formyltetrahydrofolate + 0.497466 L-Alanine + 0.000215957 S-Adenosyl-L-methionine + 0.286451 L-Arginine + 0.233442 L-Asparagine + 0.233442 L-Aspartate + 52.4155 ATP + 0.00504062 Calcium + 0.00504062 Chloride + 0.000557809 Coenzyme A + 9.68419e-05 Co2+ + 0.129292 CTP + 0.000686609 Cu2+ + 0.0886878 L-Cysteine + 0.0253397 DATP + 0.0261638 DCTP + 0.0261638 DGTP + 0.0253397 DTTP + 0.000215957 Flavin adenine dinucleotide oxidized + 0.00650293 Fe2+ + 0.00756142 Fe3+ + 0.254849 L-Glutamine + 0.254849 L-Glutamate + 0.59329 Glycine + 0.208303 GTP + 47.0666 H2O + 0.0917461 L-Histidine + 0.281354 L-Isoleucine + 0.189029 Potassium + 0.436303 L-Leucine + 0.332324 L-Lysine + 0.148832 L-Methionine + 0.00840103 Magnesium + 0.000215957 5,10-Methylenetetrahydrofolate + 0.000669178 Mn2+ + 9.68419e-05 Menaquinol 8 + 0.00177318 Nicotinamide adenine dinucleotide + 0.000432883 Nicotinamide adenine dinucleotide phosphate + 0.179414 L-Phenylalanine + 0.214074 L-Proline + 0.000215957 Pyridoxal 5'-phosphate + 0.000215957 Riboflavin + 0.208977 L-Serine + 0.004201 Sulfate + 0.000215957 5,6,7,8-Tetrahydrofolate + 0.000215957 Thiamine diphosphate + 0.245675 L-Threonine + 0.0550478 L-Tryptophan + 0.133541 L-Tyrosine + 0.0968419 Undecaprenyl-diphospho-N-acetylmuramoyl-(N-acetylglucosamine)-L-ala-D-glu-meso-2,6-diaminopimeloyl-D-ala-D-ala + 0.139553 UTP + 0.409798 L-Valine + 0.000330231 Zinc => 52.2462 ADP + 52.2462 H+ + 52.242 Phosphate + 0.749462 Diphosphate